Pathway: Flagellar assembly - Paenibacillus algicola
KEGG pathway palo02040
Organism: Paenibacillus algicola (Prokaryotes > Bacteria > Bacilli > Paenibacillus)
The steps and any description are KEGG's general ones. This genome's genes are matched to them by orthology.
Class: Cellular Processes > Cell motility

Genes:
  E6C60_2514: flagellar hook-basal body complex subunit FliE [K02408]
  E6C60_2513: flagellar MS-ring protein [K02409]
  E6C60_2512: flagellar motor switch protein G [K02410]
  E6C60_2511: Flagellar assembly protein FliH/Type III secretion system HrpE [K02411]
  E6C60_2510: flagellar protein export ATPase FliI [K02412; EC 7.4.2.8]
  E6C60_2509: flagellar export protein FliJ [K02413]
  E6C60_2507: flagellar hook-length control protein [K02414]
  E6C60_2502: flagellar basal body-associated protein FliL [K02415]
  E6C60_2501: flagellar motor switch protein FliM [K02416]
  E6C60_2500: CheC, inhibitor of MCP methylation / FliN fusion protein [K02417]
  E6C60_2498: hypothetical protein [K02418]
  E6C60_2497: flagellar biosynthetic protein FliP [K02419]
  E6C60_2496: flagellar biosynthetic protein FliQ [K02420]
  E6C60_2495: flagellar biosynthetic protein FliR [K02421]
  E6C60_2493: flagellar biosynthesis protein FlhA [K02400]
  E6C60_2494: flagellar biosynthetic protein FlhB [K02401]
  E6C60_2516: flagellar basal-body rod protein FlgB [K02387]
  E6C60_2515: flagellar basal-body rod protein FlgC [K02388]
  E6C60_2506: flagellar hook capping protein [K02389]
  E6C60_2504: flagellar hook-basal body protein [K02390]
  E6C60_3891: flagellar hook-basal body protein [K02391]
  E6C60_3890: flagellar hook-basal body protein [K02392]
  E6C60_3866: flagellar hook-associated protein flgk [K02396]
  E6C60_3865: flagellin [K02397]
  E6C60_3862: flagellin [K02406]
  E6C60_3860: flagellar capping protein [K02407]
  E6C60_3859: flagellar protein fliS [K02422]
  E6C60_0095: MotA/TolQ/ExbB proton channel [K02556]
  E6C60_3813: MotA/TolQ/ExbB proton channel [K02556]
  E6C60_0094: OmpA/MotB domain protein [K02557]
  E6C60_3814: putative chemotaxis protein MotB [K02557]
  E6C60_3868: Negative regulator of flagellin synthesis (Anti-sigma-D factor) [K02398]
  E6C60_1480: RNA polymerase, sigma 70 subunit, RpoD subfamily protein [K03086]
  E6C60_2322: RpoD subfamily RNA polymerase sigma-70 factor [K03086]
  E6C60_3654: putative RNA polymerase sigma factor RpoD [K03086]
  E6C60_2483: RNA polymerase sigma-28 subunit FliA/WhiG [K02405]
